AGORA2 Lachnospiraceae nov ERR2221097: Propanoate metabolism
Organism: Lachnospiraceae nov ERR2221097
5 reactions and 13 genes.
Reactions are grouped by the subsystem they have in other AGORA2 strains.

1. S Propane 1 2 diol dehydratase (12PPDSDH), EC 4.2.1.28
   (S)-propane-1,2-diol => H2O + Propanal  (cytoplasm)
   Genes: ERR2221097.contigs.RAST.CDS.881 or ERR2221097.contigs.RAST.CDS.879 or ERR2221097.contigs.RAST.CDS.880

2. Acetoacetyl Coenzyme A:Acetate Coa-Transferase (AACOAT), EC 6.2.1.16
   Acetoacetate + ATP + CoA => Acetoacetyl-CoA + AMP + Diphosphate  (cytoplasm)
   Genes: unknown gene and (ERR2221097.contigs.RAST.CDS.2437 or ERR2221097.contigs.RAST.CDS.122 or ERR2221097.contigs.RAST.CDS.1277)

3. 2-Oxobutanoate formate lyase (OBTFL), EC 2.3.1.54
   2-Oxobutanoate + CoA => Formate + Propanoyl-CoA  (cytoplasm)
   Genes: ERR2221097.contigs.RAST.CDS.2141 or ERR2221097.contigs.RAST.CDS.134 or ERR2221097.contigs.RAST.CDS.1167 or ERR2221097.contigs.RAST.CDS.477

4. Phosphate acetyltransferase (PTA2), EC 2.3.1.8
   phosphate + Propanoyl-CoA => CoA + Propanoyl phosphate  (cytoplasm)
   Genes: ERR2221097.contigs.RAST.CDS.2099 or ERR2221097.contigs.RAST.CDS.95

5. Propionate kinase (PPAKr), EC 2.7.2.1
   ADP + Propanoyl phosphate <=> ATP + Propionate  (cytoplasm)
   Genes: ERR2221097.contigs.RAST.CDS.1420

Genes: ERR2221097.contigs.RAST.CDS.881, ERR2221097.contigs.RAST.CDS.879, ERR2221097.contigs.RAST.CDS.880, ERR2221097.contigs.RAST.CDS.2437, ERR2221097.contigs.RAST.CDS.122, ERR2221097.contigs.RAST.CDS.1277, ERR2221097.contigs.RAST.CDS.2141, ERR2221097.contigs.RAST.CDS.134, ERR2221097.contigs.RAST.CDS.1167, ERR2221097.contigs.RAST.CDS.477, ERR2221097.contigs.RAST.CDS.1420, ERR2221097.contigs.RAST.CDS.2099, ERR2221097.contigs.RAST.CDS.95